One subsystem of EMBL GEMs Nocardiopsis chromatogenes YIM 90109, a genome-scale metabolic model of Nocardiopsis chromatogenes YIM 90109: 3 reactions and 4 genes.
The model file names no subsystems; reactions are grouped by the subsystem or pathway that their identifiers have in BiGG, VMH, KEGG or MetaCyc, so a group may be only a fragment of its pathway.

- Glycolate + O2 -> Glyoxylate + Hydrogen peroxide in the cytosol. Glycolate oxidase (EC 1.1.3.15), encoded by WP_040726539.1 or WP_051061763.1.
- Glyoxylate + H2O + NAD+ -> 2 H+ + NADH + Oxalate in the cytosol. Glyoxylate oxidase, encoded by WP_026123200.1.
- Glycine + H2O + O2 -> Glyoxylate + Hydrogen peroxide + Ammonium in the cytosol. Glycine oxidase (EC 1.4.3.19, 1.4.3.3), encoded by WP_017623951.1.

Genes: WP_026123200.1, WP_040726539.1, WP_051061763.1, WP_017623951.1

Subsystem: Glyoxylate and dicarboxylate metabolism